Organism: Mucilaginibacter robiniae. Proteins placed by automatic annotation (unreviewed entries).

Member: 3-deoxy-8-phosphooctulonate synthase (EC 2.5.1.55). Genes: kdsA (HH214_01585, A0A7L5DVA5)
  D-arabinose 5-phosphate + phosphoenolpyruvate + H2O = 3-deoxy-alpha-D-manno-2-octulosonate-8-phosphate + phosphate [RHEA:14053]

Pathway: lipopolysaccharide biosynthesis (bacterial outer membrane biogenesis) in Mucilaginibacter robiniae.
